Pathway: Melanogenesis - Loxodonta africana (African savanna elephant)
KEGG pathway lav04916
Organism: Loxodonta africana (African savanna elephant) (Eukaryotes > Animals > Mammals > Proboscidea)
The steps and any description are KEGG's general ones. This genome's genes are matched to them by orthology.
Class: Organismal Systems > Endocrine system

Cutaneous melanin pigment plays a critical role in camouflage, mimicry, social communication, and protection against harmful effects of solar radiation. Melanogenesis is under complex regulatory control by multiple agents. The most important positive regulator of melanogenesis is the MC1 receptor with its ligands melanocortic peptides. MC1R activates the cyclic AMP (cAMP) response-element binding protein (CREB). Increased expression of MITF and its activation by phosphorylation (P) stimulate the transcription of tyrosinase (TYR), tyrosinase-related protein 1 (TYRP1), and dopachrome tautomerase (DCT), which produce melanin. Melanin synthesis takes place within specialized intracellular organelles named melanosomes. Melanin-containing melanosomes then move from the perinuclear region to the dendrite tips and are transferred to keratinocytes by a still not well-characterized mechanism.

Interactions and regulation (reference wiring, genes placed by orthology):
  100655206 [GNAS]/100669226 [GNAS] activates ADCY1 group (ADCY1, ADCY2, ADCY3, ADCY4, ADCY5, ADCY6, ADCY7, ADCY8, ADCY9).
  WNT2B group (WNT2B, WNT2, WNT3A, WNT3, WNT4, WNT5A, WNT5B, WNT6, WNT7B, WNT7A, WNT8B, WNT8A, WNT9B, WNT9A, WNT10B, WNT10A, WNT11, WNT16) activates FZD2 group (FZD2, FZD3, FZD4, FZD8, FZD5, FZD6, FZD1, FZD7, FZD10) by phosphorylation.
  FZD2 group activates GNAO1/GNAQ by phosphorylation.
  GNAO1/GNAQ activates DVL1/DVL2/DVL3 by phosphorylation.
  DVL1/DVL2/DVL3 inhibits GSK3B.
  GSK3B inhibits CTNNB1 by phosphorylation.
  CTNNB1 activates TCF7/TCF7L2/LEF1.
  TCF7/TCF7L2/LEF1 induces expression of MITF.
  PRKACB/PRKACA activates the complex of EP300/CREBBP + CREB1 group (CREB1, CREB3L1, CREB3L2, CREB3L3, CREB3L4, CREB3) by phosphorylation.
  The complex of EP300/CREBBP + CREB1 group induces expression of MITF.
  KITLG activates KIT.
  KIT activates KRAS/NRAS.
  KRAS/NRAS activates RAF1.
  RAF1 activates MAP2K1/MAP2K2 by phosphorylation.
  MAP2K1/MAP2K2 activates MAPK3/MAPK1 by phosphorylation.
  MAPK3/MAPK1 activates MITF by phosphorylation.
  MITF induces expression of TYR, TYRP1 and DCT.
  EDN1 activates EDNRB.
  EDNRB activates GNAO1 group (GNAO1, GNAI1, GNAI3, GNAI2).
  GNAO1 group activates PLCB3 group (PLCB3, PLCB2, PLCB4, PLCB1).
  PLCB3 group is linked to CALM3 group (CALM3, CALML3, CALM1, CALM2, CALML4, 100658208 [CALM]) via Calcium cation.
  PLCB3 group is linked to PRKCA/PRKCB/PRKCG via Diacylglycerol.
  CALM3 group activates CAMK2G group (CAMK2G, CAMK2B, CAMK2D, CAMK2A).
  PRKCA/PRKCB/PRKCG acts indirectly on PRKACB/PRKACA.
  PRKCB activates TYR by phosphorylation.

Genes:
  ADCY6 (100653532): adenylate cyclase type 6 isoform X1 [K08046; EC 4.6.1.1]
  WNT2B (100653551): protein Wnt-2b [K00182]
  CREB3L1 (100653565): cyclic AMP-responsive element-binding protein 3-like protein 1 [K09048]
  ADCY7 (100653771): adenylate cyclase type 7 isoform X1 [K08047; EC 4.6.1.1]
  CAMK2G (100653927): calcium/calmodulin-dependent protein kinase type II subunit gamma isoform X1 [K04515; EC 2.7.11.17]
  EDNRB (100654118): endothelin receptor type B isoform X1 [K04198]
  KITLG (100654759): kit ligand isoform X1 [K05461]
  FZD2 (100654997): frizzled-2 [K02235]
  100655206: guanine nucleotide-binding protein G(s) subunit alpha isoform X1 [K04632]
  RAF1 (100655727): RAF proto-oncogene serine/threonine-protein kinase isoform X1 [K04366; EC 2.7.11.1]
  WNT10B (100655805): protein Wnt-10b [K01357]
  KIT (100655943): mast/stem cell growth factor receptor Kit isoform X2 [K05091; EC 2.7.10.1]
  DCT (100656003): L-dopachrome tautomerase [K01827; EC 5.3.3.12]
  TCF7L2 (100656106): transcription factor 7-like 2 isoform X22 [K04491]
  WNT11 (100656630): protein Wnt-11 [K01384]
  GNAQ (100656672): guanine nucleotide-binding protein G(q) subunit alpha isoform X1 [K04634]
  PRKACB (100656966): cAMP-dependent protein kinase catalytic subunit beta isoform X1 [K04345; EC 2.7.11.11]
  WNT2 (100657046): protein Wnt-2 [K00182]
  FZD1 (100657335): frizzled-1 [K02432]
  MAP2K2 (100657587): dual specificity mitogen-activated protein kinase kinase 2 [K04369; EC 2.7.12.2]
  CALM3 (100657612): calmodulin [K02183]
  DVL1 (100657649): segment polarity protein dishevelled homolog DVL-1 isoform X1 [K02353]
  DVL2 (100657749): segment polarity protein dishevelled homolog DVL-2 isoform X1 [K02353]
  100658208: calmodulin [K02183]
  MAPK3 (100658240): mitogen-activated protein kinase 3 [K04371; EC 2.7.11.24]
  GNAO1 (100658419): guanine nucleotide-binding protein G(o) subunit alpha [K04534]
  CAMK2B (100658516): calcium/calmodulin-dependent protein kinase type II subunit beta [K04515; EC 2.7.11.17]
  WNT5A (100658849): protein Wnt-5a isoform X1 [K00444]
  FZD7 (100658936): frizzled-7 [K02432]
  LEF1 (100658960): lymphoid enhancer-binding factor 1 isoform X2 [K04492]
  CALML3 (100658962): calmodulin-like protein 3 [K02183]
  WNT9B (100658979): protein Wnt-9b [K01064]
  WNT16 (100659037): protein Wnt-16 [K01558]
  NRAS (100659051): GTPase NRas [K07828]
  WNT7B (100660629): protein Wnt-7b [K00572]
  FZD10 (100660631): frizzled-10 [K02842]
  EP300 (100661096): LOW QUALITY PROTEIN: histone acetyltransferase p300 [K04498; EC 2.3.1.48]
  KRAS (100661512): GTPase KRas isoform X2 [K07827]
  ADCY8 (100661616): adenylate cyclase type 8 [K08048; EC 4.6.1.1]
  WNT9A (100662057): protein Wnt-9a [K01064]
  WNT3A (100662337): protein Wnt-3a [K00312]
  WNT3 (100663058): proto-oncogene Wnt-3 [K00312]
  CAMK2D (100663321): calcium/calmodulin-dependent protein kinase type II subunit delta isoform X2 [K04515; EC 2.7.11.17]
  ADCY9 (100663448): LOW QUALITY PROTEIN: adenylate cyclase type 9 [K08049; EC 4.6.1.1]
  CALM1 (100663507): calmodulin-1 [K02183]
  TCF7 (100663559): transcription factor 7 isoform X3 [K02620]
  CREBBP (100663731): LOW QUALITY PROTEIN: CREB-binding protein [K04498; EC 2.3.1.48]
  PLCB3 (100663829): 1-phosphatidylinositol 4,5-bisphosphate phosphodiesterase beta-3 isoform X1 [K05858; EC 3.1.4.11]
  WNT4 (100664388): LOW QUALITY PROTEIN: protein Wnt-4 [K00408]
  WNT5B (100664544): protein Wnt-5b isoform X2 [K00444]
  ASIP (100664659): agouti-signaling protein [K08725]
  CALM2 (100664679): calmodulin-2 [K02183]
  MAPK1 (100665157): mitogen-activated protein kinase 1 [K04371; EC 2.7.11.24]
  PRKCA (100665537): protein kinase C alpha type isoform X1 [K02677; EC 2.7.11.13]
  WNT8B (100665788): protein Wnt-8b [K00714]
  CREB3L2 (100666211): cyclic AMP-responsive element-binding protein 3-like protein 2 [K09048]
  GNAI1 (100666344): guanine nucleotide-binding protein G(i) subunit alpha-1 [K04630]
  FZD3 (100666465): frizzled-3 [K02329]
  FZD8 (100666499): LOW QUALITY PROTEIN: frizzled-8 [K02375]
  MAP2K1 (100667623): dual specificity mitogen-activated protein kinase kinase 1 [K04368; EC 2.7.12.2]
  GNAI3 (100667957): LOW QUALITY PROTEIN: guanine nucleotide-binding protein G(k) subunit alpha [K04630]
  WNT8A (100668409): protein Wnt-8a [K00714]
  MITF (100668533): microphthalmia-associated transcription factor isoform X1 [K09455]
  PLCB2 (100668575): LOW QUALITY PROTEIN: 1-phosphatidylinositol 4,5-bisphosphate phosphodiesterase beta-2 [K05858; EC 3.1.4.11]
  POMC (100669102): LOW QUALITY PROTEIN: pro-opiomelanocortin [K05228]
  100669226: neuroendocrine secretory protein 55-like [K04632]
  CALML4 (100669885): calmodulin-like protein 4 isoform X1 [K02183]
  TYRP1 (100670218): 5,6-dihydroxyindole-2-carboxylic acid oxidase [K00506; EC 1.14.18.-]
  GNAI2 (100670234): guanine nucleotide-binding protein G(i) subunit alpha-2 [K04630]
  ADCY5 (100670244): LOW QUALITY PROTEIN: adenylate cyclase type 5 [K08045; EC 4.6.1.1]
  CREB3L3 (100670574): cyclic AMP-responsive element-binding protein 3-like protein 3 [K09048]
  PLCB4 (100670617): 1-phosphatidylinositol 4,5-bisphosphate phosphodiesterase beta-4 isoform X3 [K05858; EC 3.1.4.11]
  CTNNB1 (100670988): LOW QUALITY PROTEIN: catenin beta-1 [K02105]
  ADCY1 (100671072): adenylate cyclase type 1 [K08041; EC 4.6.1.1]
  PRKCG (100671733): LOW QUALITY PROTEIN: protein kinase C gamma type [K19663; EC 2.7.11.13]
  PRKCB (100672078): LOW QUALITY PROTEIN: protein kinase C beta type [K19662; EC 2.7.11.13]
  PLCB1 (100672435): LOW QUALITY PROTEIN: 1-phosphatidylinositol 4,5-bisphosphate phosphodiesterase beta-1 [K05858; EC 3.1.4.11]
  EDN1 (100672459): endothelin-1 isoform X1 [K16366]
  ADCY2 (100673570): LOW QUALITY PROTEIN: adenylate cyclase type 2 [K08042; EC 4.6.1.1]
  DVL3 (100673586): segment polarity protein dishevelled homolog DVL-3 isoform X1 [K02353]
  CREB3L4 (100673694): cyclic AMP-responsive element-binding protein 3-like protein 4 [K09048]
  PRKACA (100674245): cAMP-dependent protein kinase catalytic subunit alpha [K04345; EC 2.7.11.11]
  FZD5 (100674586): frizzled-5 [K02375]
  ADCY3 (100674724): adenylate cyclase type 3 [K08043; EC 4.6.1.1]
  WNT10A (100674782): protein Wnt-10a [K01357]
  WNT6 (100675069): protein Wnt-6 [K00445]
  GSK3B (100675105): glycogen synthase kinase-3 beta isoform X2 [K03083; EC 2.7.11.26]
  CREB1 (100675162): cyclic AMP-responsive element-binding protein 1 isoform X1 [K05870]
  FZD4 (100675317): frizzled-4 [K02354]
  WNT7A (100675463): protein Wnt-7a [K00572]
  ADCY4 (100675525): adenylate cyclase type 4 [K08044; EC 4.6.1.1]
  TYR (100676924): tyrosinase [K00505; EC 1.14.18.1]
  CREB3 (100677344): cyclic AMP-responsive element-binding protein 3 isoform X1 [K09048]
  FZD6 (100677440): frizzled-6 [K02376]
  CAMK2A (104846071): calcium/calmodulin-dependent protein kinase type II subunit alpha [K04515; EC 2.7.11.17]

Compounds on the reference map, across all species:
Calcium cation; L-Tyrosine; Diacylglycerol; 3',5'-Cyclic AMP; D-myo-Inositol 1,4,5-trisphosphate; Melanin

Related pathways:
  Tyrosine metabolism; MAPK signaling pathway; Wnt signaling pathway; Melanoma
